Organism: Dermatophilus congolensis. Proteins placed by automatic annotation (unreviewed entries).

Sub-pathway: N-formimidoyl-L-glutamate from L-histidine
Step 1 of 3: histidine ammonia-lyase (EC 4.3.1.3). Genes: SAMEA4475696_01350 (A0A239VJN8)
  L-histidine = trans-urocanate + NH4(+) [RHEA:21232]
Step 2 of 3: urocanate hydratase (EC 4.2.1.49). Genes: hutU (SAMEA4475696_01348, A0A239VIU7)
  4-imidazolone-5-propanoate = trans-urocanate + H2O [RHEA:13101]
Step 3 of 3: imidazolonepropionase (EC 3.5.2.7). Genes: hutI (SAMEA4475696_01349, A0A239VIP8)
  4-imidazolone-5-propanoate + H2O = N-formimidoyl-L-glutamate [RHEA:23660]

Sub-pathway: L-glutamate from N-formimidoyl-L-glutamate (hydrolase route)
Step 1 of 1: formimidoylglutamase (EC 3.5.3.8). Genes: hutG (SAMEA4475696_01347, A0A239VI78)
  N-formimidoyl-L-glutamate + H2O = formamide + L-glutamate [RHEA:22492]

Pathway: L-histidine degradation into L-glutamate (amino-acid degradation) in Dermatophilus congolensis.
